Organism: Vallitalea pronyensis. Proteins placed by automatic annotation (unreviewed entries).

Member: fructose-bisphosphatase (EC 3.1.3.11). Genes: fbp (HZI73_10475, A0A8J8SGT1)
  beta-D-fructose 1,6-bisphosphate + H2O = beta-D-fructose 6-phosphate + phosphate [RHEA:11064]
Member: glucose-6-phosphate isomerase (EC 5.3.1.9). Genes: pgi (HZI73_01155, A0A8J8MFT0)
  alpha-D-glucose 6-phosphate = beta-D-fructose 6-phosphate [RHEA:11816]
Member: triose-phosphate isomerase (EC 5.3.1.1). Genes: tpiA (HZI73_18325, A0A8J8MME5), HZI73_08155 (A0A8J8SG63)
  D-glyceraldehyde 3-phosphate = dihydroxyacetone phosphate [RHEA:18585]
Member: phosphoenolpyruvate carboxykinase (ATP) (EC 4.1.1.49). Genes: HZI73_01510 (A0A8J8MGG5)
  oxaloacetate + ATP = phosphoenolpyruvate + ADP + CO2 [RHEA:18617]
Member: L-serine ammonia-lyase (EC 4.3.1.17). Genes: sdaAB (HZI73_01560, A0A8J8MFX9)
  L-serine = pyruvate + NH4(+) [RHEA:19169]

Pathway: gluconeogenesis (carbohydrate biosynthesis) in Vallitalea pronyensis.
